Organism: Campylobacter blaseri. Proteins placed by automatic annotation (unreviewed entries).

Sub-pathway: 2-oxobutanoate from L-threonine
Step 1 of 1: L-serine ammonia-lyase (EC 4.3.1.17). Genes: CQ405_02610 (A0A2P8R2C2)
  L-serine = pyruvate + NH4(+) [RHEA:19169]

Sub-pathway: L-isoleucine from 2-oxobutanoate
Step 1 of 4: acetolactate synthase (EC 2.2.1.6). Genes: CQ405_03275 (A0A2P8R2Q0), ilvB (CQ405_03270, A0A2P8R2R5)
  2 pyruvate + H(+) = (2S)-2-acetolactate + CO2 [RHEA:25249]
Step 2 of 4: ketol-acid reductoisomerase (NADP(+)) (EC 1.1.1.86); ketol-acid reductoisomerase [NAD(P)(+)] (EC 1.1.1.383). Genes: ilvC (CQ405_02065, A0A2P8R213)
  (2R)-2,3-dihydroxy-3-methylbutanoate + NADP(+) = (2S)-2-acetolactate + NADPH + H(+) [RHEA:22068]
  (2R,3R)-2,3-dihydroxy-3-methylpentanoate + NADP(+) = (S)-2-ethyl-2-hydroxy-3-oxobutanoate + NADPH + H(+) [RHEA:13493]
Step 3 of 4: dihydroxy-acid dehydratase (EC 4.2.1.9). Genes: ilvD (CQ405_00510, A0A2P8R3K6)
  (2R,3R)-2,3-dihydroxy-3-methylpentanoate = (S)-3-methyl-2-oxopentanoate + H2O [RHEA:27694]
  (2R)-2,3-dihydroxy-3-methylbutanoate = 3-methyl-2-oxobutanoate + H2O [RHEA:24809]
Step 4 of 4: branched-chain-amino-acid transaminase (EC 2.6.1.42). Genes: ilvE (CQ405_03860, A0A2P8R116)
  L-leucine + 2-oxoglutarate = 4-methyl-2-oxopentanoate + L-glutamate [RHEA:18321]
  L-isoleucine + 2-oxoglutarate = (S)-3-methyl-2-oxopentanoate + L-glutamate [RHEA:24801]
  L-valine + 2-oxoglutarate = 3-methyl-2-oxobutanoate + L-glutamate [RHEA:24813]

Pathway: L-isoleucine biosynthesis (amino-acid biosynthesis) in Campylobacter blaseri.
